# Methane metabolism - Pseudobacillus badius
KEGG pathway bbad00680
Organism: Pseudobacillus badius (Prokaryotes > Bacteria > Bacilli > Pseudobacillus)
Genes are placed on KEGG's reference pathway by orthology. The organism may not use every step.
Class: Metabolism > Energy metabolism

Methane is metabolized principally by methanotrophs and methanogens in the global carbon cycle. Methanotrophs consume methane as the only source of carbon, while methanogens produce methane as a metabolic byproduct. Methylotrophs, which are microorganisms that can obtain energy for growth by oxidizing one-carbon compounds, such as methanol and methane, are situated between methanotrophs and methanogens. Methanogens can obtain energy for growth by converting a limited number of substrates to methane under anaerobic conditions. Three types of methanogenic pathways are known: CO2 to methane, methanol to methane, and acetate to methane. Methanogens use 2-mercaptoethanesulfonate (CoM; coenzyme M) as the terminal methyl carrier in methanogenesis and have four enzymes for CoM biosynthesis. Coenzyme B-Coenzyme M heterodisulfide reductase (Hdr), requiring for the final reaction steps of methanogenic pathway, is divided into two types: cytoplasmic HdrABC in most methanogens and membrane-bound HdrED in Methanosarcina species. In methanotrophs and methyltrophs methane is oxidized to form formaldehyde, which is at the diverging point for further oxidation to CO2 for energy source and assimilation for biosynthesis. There are three pathways that convert formaldehyde to C2 or C3 compounds: serine pathway, ribulose monophosphate pathway, and xylulose monophosphate pathway. The first two pathways are found in prokaryotes and the third is found in yeast. As a special case of methylotrophs, various amines can be used as carbon sources in trimethylamine metabolism.

## Serine biosynthesis, glycerate-3P => serine (module M00020, complete in this genome)
1) 3-Phospho-D-glycerate => 3-Phosphonooxypyruvate. 3-Phospho-D-glycerate + NAD+ <=> 3-Phosphonooxypyruvate + NADH + H+ (R01513, EC 1.1.1.95). Catalysed by D-3-phosphoglycerate dehydrogenase / 2-oxoglutarate reductase: K7T73_16410, K7T73_18075.
2) 3-Phosphonooxypyruvate => O-Phospho-L-serine. O-Phospho-L-serine + 2-Oxoglutarate <=> 3-Phosphonooxypyruvate + L-Glutamate (R04173, EC 2.6.1.52). Catalysed by phosphoserine aminotransferase: serC (K7T73_18080).
3) O-Phospho-L-serine => L-Serine. O-Phospho-L-serine + H2O <=> L-Serine + Orthophosphate (R00582, EC 3.1.3.3). Catalysed by phosphoserine phosphatase: K7T73_01620.

## Formaldehyde assimilation, ribulose monophosphate pathway (module M00345, partly present)
1) D-Ribulose 5-phosphate + Formaldehyde => D-arabino-Hex-3-ulose 6-phosphate. Reaction R05338. No gene is listed for this step.
2) D-arabino-Hex-3-ulose 6-phosphate => D-Fructose 6-phosphate. Reaction R05339. No gene is listed for this step.
3) D-Fructose 6-phosphate => D-Fructose 1,6-bisphosphate. ATP + D-Fructose 6-phosphate <=> ADP + D-Fructose 1,6-bisphosphate (R00756, EC 2.7.1.11). Catalysed by 6-phosphofructokinase 1: pfkA (K7T73_14705).
4) D-Fructose 1,6-bisphosphate <=> D-Glyceraldehyde 3-phosphate. D-Fructose 1,6-bisphosphate <=> Glycerone phosphate + D-Glyceraldehyde 3-phosphate (R01068, EC 4.1.2.13). Catalysed by fructose-bisphosphate aldolase, class II: K7T73_18865.

## Further reactions
Glycine => L-Serine. 5,10-Methylenetetrahydrofolate + Glycine + H2O <=> Tetrahydrofolate + L-Serine (R00945, EC 2.1.2.1). Catalysed by glycine hydroxymethyltransferase: K7T73_18785.
2-Phospho-D-glycerate <=> Phosphoenolpyruvate. 2-Phospho-D-glycerate <=> Phosphoenolpyruvate + H2O (R00658, EC 4.2.1.11). Catalysed by enolase 1/2/3: eno (K7T73_17060).
Oxaloacetate => (S)-Malate. (S)-Malate + NAD+ <=> Oxaloacetate + NADH + H+ (R00342, EC 1.1.1.37). Catalysed by malate dehydrogenase: mdh (K7T73_14670), mdh (K7T73_18260).
Acetate <=> Acetyl phosphate. ATP + Acetate <=> ADP + Acetyl phosphate (R00315, EC 2.7.2.1). Catalysed by acetate kinase: K7T73_14810.
Acetyl phosphate <=> Acetyl-CoA. Acetyl-CoA + Orthophosphate <=> CoA + Acetyl phosphate (R00230, EC 2.3.1.8). Catalysed by phosphate acetyltransferase: pta (K7T73_19005).
Acetate <=> Acetyl-CoA. ATP + Acetate + CoA <=> AMP + Diphosphate + Acetyl-CoA (R00235, EC 6.2.1.1). Catalysed by acetyl-CoA synthetase: K7T73_14855, acsA (K7T73_14905).
Phosphoenolpyruvate => (2R)-O-Phospho-3-sulfolactate. (2R)-O-Phospho-3-sulfolactate <=> Sulfite + Phosphoenolpyruvate (R07476, EC 4.4.1.19). Catalysed by phosphosulfolactate synthase: K7T73_17360.
(2R)-3-Sulfolactate => 3-Sulfopyruvate. (2R)-3-Sulfolactate + NAD+ <=> 3-Sulfopyruvate + NADH + H+ (R07136, EC 1.1.1.37). Catalysed by malate dehydrogenase: mdh.
D-Fructose 1,6-bisphosphate => D-Fructose 6-phosphate. D-Fructose 1,6-bisphosphate + H2O <=> D-Fructose 6-phosphate + Orthophosphate (R00762, EC 3.1.3.11). Catalysed by fructose-1,6-bisphosphatase II: glpX (K7T73_18850).
L-Serine => 5,10-Methylenetetrahydromethanopterin. L-Serine + 5,6,7,8-Tetrahydromethanopterin <=> 5,10-Methylenetetrahydromethanopterin + Glycine + H2O (R09099, EC 2.1.2.1). Catalysed by glycine hydroxymethyltransferase: K7T73_18785.
2-Phospho-D-glycerate <=> 3-Phospho-D-glycerate (R01518, EC 5.4.2.12). Catalysed by 2,3-bisphosphoglycerate-independent phosphoglycerate mutase: gpmI (K7T73_17065).
Formate => CO2. Formate + NAD+ <=> H+ + CO2 + NADH (R00519, EC 1.17.1.9). Catalysed by formate dehydrogenase major subunit: fdhF (K7T73_04490), fdhF (K7T73_04610), fdhF (K7T73_16610).
Methylamine => Formaldehyde. Methylamine + H2O + 2 Amicyanin <=> Formaldehyde + Ammonia + 2 Reduced amicyanin + 2 H+ (R00606, EC 1.4.9.1). Catalysed by quinohemoprotein amine dehydrogenase: peaA (K7T73_07500).
S-(Hydroxymethyl)glutathione => S-Formylglutathione. S-(Hydroxymethyl)glutathione + NAD+ <=> S-Formylglutathione + NADH + H+ (R06983, EC 1.1.1.284). Catalysed by S-(hydroxymethyl)glutathione dehydrogenase / alcohol dehydrogenase: K7T73_03605.

## Modules complete in this genome
Serine biosynthesis, glycerate-3P => serine (M00020)
